Myo-inositol degradation into D-glucuronate in Fusarium phyllophilum

Class: Polyol metabolism. Proteins placed by automatic annotation (unreviewed entries).

Sub-pathway: D-glucuronate from myo-inositol
Step 1 of 1: inositol oxygenase (EC 1.13.99.1). Genes: FPHYL_9933 (A0A8H5J5A6)
  myo-inositol + O2 = D-glucuronate + H2O + H(+) [RHEA:23696]
